IMP biosynthesis via salvage pathway in Lawsonibacter hominis

Class: Purine metabolism. Proteins placed by automatic annotation (unreviewed entries).

Sub-pathway: IMP from hypoxanthine
Step 1 of 1: hypoxanthine phosphoribosyltransferase (EC 2.4.2.8). Genes: hpt (H8S57_03230, A0A8J6IZQ9)
  GMP + diphosphate = guanine + 5-phospho-alpha-D-ribose 1-diphosphate [RHEA:25424]
  IMP + diphosphate = hypoxanthine + 5-phospho-alpha-D-ribose 1-diphosphate [RHEA:17973]
